A KEGG organism pathway
Organism: Leucobacter luti (Prokaryotes > Bacteria > Actinomycetota > Leucobacter)
Projected from a reference pathway through KEGG orthologs, so not all of it need apply to this organism.

Genes
* K1X41_02455: Rne/Rng family ribonuclease [K08300; EC 3.1.26.12]
* eno (K1X41_04600): phosphopyruvate hydratase [K01689; EC 4.2.1.11]
* K1X41_04125: polyribonucleotide nucleotidyltransferase [K00962; EC 2.7.7.8]
* K1X41_14355: DEAD/DEAH box helicase [K05592; EC 5.6.2.7]
* K1X41_00135: RecQ family ATP-dependent DNA helicase [K03654; EC 5.6.2.4]
* recQ (K1X41_06195): DNA helicase RecQ [K03654; EC 5.6.2.4]
* K1X41_13980: hypothetical protein [K03628]
* K1X41_04015: ribonuclease J [K12574; EC 3.1.-.-]
* dnaK (K1X41_07825): molecular chaperone DnaK [K04043]
* groL (K1X41_11750): chaperonin GroEL [K04077; EC 5.6.1.7]
* K1X41_12030: RNA degradosome polyphosphate kinase [K00937; EC 2.7.4.1]
* ppk2 (K1X41_07375): polyphosphate kinase 2 [K22468; EC 2.7.4.34]
* K1X41_09140: CCA tRNA nucleotidyltransferase [K00970; EC 2.7.7.19]

Name of this pathway: RNA degradation - Leucobacter luti
KEGG pathway llut03018
Class: Genetic Information Processing > Folding, sorting and degradation
